Tricarboxylic acid cycle in Aspergillus taichungensis

Class: Carbohydrate metabolism. Proteins placed by automatic annotation (unreviewed entries).

Sub-pathway: succinate from succinyl-CoA (ligase route)
Step 1 of 1: succinate--CoA ligase (ADP-forming) (EC 6.2.1.5). Genes: BDW42DRAFT_178307 (A0A2J5HI21), BDW42DRAFT_100595 (A0A2J5HV05)
  succinate + ATP + CoA = succinyl-CoA + ADP + phosphate [RHEA:17661]

Sub-pathway: fumarate from succinate (eukaryal route)
Step 1 of 1: succinate dehydrogenase (EC 1.3.5.1). Genes: BDW42DRAFT_166898 (A0A2J5HXS3), BDW42DRAFT_160142 (A0A2J5I787)
  a quinone + succinate = fumarate + a quinol [RHEA:40523]

Not placed at a step:
Other members. Genes: BDW42DRAFT_122080 (A0A2J5HR55)
